MapMan bin: RNA processing > organelle machinery > RNA modification > C-to-U RNA editing > PPR-type RNA editing factor activities > RNA editing factor (AHG11)
Species: Musa acuminata
Database: MapMan bin assignment (PLAZA 5.0)
Identifier: 16.11.3.3.4.19
Parent bin: RNA processing > organelle machinery > RNA modification > C-to-U RNA editing > PPR-type RNA editing factor activities

Genes assigned to this bin (1):
- Ma04_g21190
